# Protein modification > lipidation > glycophosphatidylinositol (GPI) anchor addition

Organism: Vanilla planifolia
Source: MapMan bin assignment (PLAZA 5.0)

Protein modification > lipidation > glycophosphatidylinositol (GPI) anchor addition > GPI pre-assembly (15):
HPP92_001135, HPP92_001544, HPP92_002259, HPP92_010565, HPP92_010575, HPP92_010949, HPP92_014897, HPP92_014902, HPP92_017062, HPP92_020692, HPP92_021127, HPP92_024369, HPP92_025694, HPP92_026953, HPP92_027560

Protein modification > lipidation > glycophosphatidylinositol (GPI) anchor addition > GPI transamidase complex (6):
- HPP92_013793
- HPP92_008216
- HPP92_018816
- HPP92_001310
- HPP92_001419
- HPP92_001410

Identifier: 18.3.4
Parent bin: Protein modification > lipidation
Child terms with annotated genes: Protein modification > lipidation > glycophosphatidylinositol (GPI) anchor addition > GPI pre-assembly (15); Protein modification > lipidation > glycophosphatidylinositol (GPI) anchor addition > GPI transamidase complex (6)
